MapMan bin: RNA biosynthesis > RNA polymerase II-dependent transcription > transcription co-activation > SAGA complex > DUB histone deubiquitinating module > component SUS1/ENY2
Species: Carica papaya
Database: MapMan bin assignment (PLAZA 5.0)
Identifier: 15.3.4.3.2.3
Parent bin: RNA biosynthesis > RNA polymerase II-dependent transcription > transcription co-activation > SAGA complex > DUB histone deubiquitinating module

Genes assigned to this bin (1):
- Cpa.g.sc43.50
